One subsystem of EMBL GEMs Moraxella caviae CCUG 355, a genome-scale metabolic model of Moraxella caviae CCUG 355: 117 reactions and 46 genes.
The model file names no subsystems; reactions are grouped by the subsystem or pathway that their identifiers have in BiGG, VMH, KEGG or MetaCyc, so a group may be only a fragment of its pathway.

- 2-Acyl-sn-glycero-3-phosphoethanolamine (n-C12:0) [periplasm] -> 2-Acyl-sn-glycero-3-phosphoethanolamine (n-C12:0) [cytosol]. 2-Acyl-sn-glycero-3-phosphoethanolamine (n-C12:0) transporter via facilitated diffusion (periplasm), no gene assigned.
- 2-Acyl-sn-glycero-3-phosphoethanolamine (n-C14:0) [periplasm] -> 2-Acyl-sn-glycero-3-phosphoethanolamine (n-C14:0) [cytosol]. 2-Acyl-sn-glycero-3-phosphoethanolamine (n-C14:0) transporter via facilitated diffusion (periplasm), no gene assigned.
- 2-Acyl-sn-glycero-3-phosphoethanolamine (n-C14:1) [periplasm] -> 2-Acyl-sn-glycero-3-phosphoethanolamine (n-C14:1) [cytosol]. 2-Acyl-sn-glycero-3-phosphoethanolamine (n-C14:1) transporter via facilitated diffusion (periplasm), no gene assigned.
- 2-Acyl-sn-glycero-3-phosphoethanolamine (n-C16:0) [periplasm] -> 2-Acyl-sn-glycero-3-phosphoethanolamine (n-C16:0) [cytosol]. 2-Acyl-sn-glycero-3-phosphoethanolamine (n-C16:0) transporter via facilitated diffusion (periplasm), no gene assigned.
- 2-Acyl-sn-glycero-3-phosphoethanolamine (n-C16:1) [periplasm] -> 2-Acyl-sn-glycero-3-phosphoethanolamine (n-C16:1) [cytosol]. 2-Acyl-sn-glycero-3-phosphoethanolamine (n-C16:1) transporter via facilitated diffusion (periplasm), no gene assigned.
- 2-Acyl-sn-glycero-3-phosphoethanolamine (n-C18:0) [periplasm] -> 2-Acyl-sn-glycero-3-phosphoethanolamine (n-C18:0) [cytosol]. 2-Acyl-sn-glycero-3-phosphoethanolamine (n-C18:0) transporter via facilitated diffusion (periplasm), no gene assigned.
- 2-Acyl-sn-glycero-3-phosphoethanolamine (n-C18:1) [periplasm] -> 2-Acyl-sn-glycero-3-phosphoethanolamine (n-C18:1) [cytosol]. 2-Acyl-sn-glycero-3-phosphoethanolamine (n-C18:1) transporter via facilitated diffusion (periplasm), no gene assigned.
- 2-Acyl-sn-glycero-3-phosphoglycerol (n-C12:0) [periplasm] -> 2-Acyl-sn-glycero-3-phosphoglycerol (n-C12:0) [cytosol]. 2-Acyl-sn-glycero-3-phosphoglycerol (n-C12:0) transporter via facilitated diffusion (periplasm), no gene assigned.
- 2-Acyl-sn-glycero-3-phosphoglycerol (n-C14:0) [periplasm] -> 2-Acyl-sn-glycero-3-phosphoglycerol (n-C14:0) [cytosol]. 2-Acyl-sn-glycero-3-phosphoglycerol (n-C14:0) transporter via facilitated diffusion (periplasm), no gene assigned.
- 2-Acyl-sn-glycero-3-phosphoglycerol (n-C14:1) [periplasm] -> 2-Acyl-sn-glycero-3-phosphoglycerol (n-C14:1) [cytosol]. 2-Acyl-sn-glycero-3-phosphoglycerol (n-C14:1) transporter via facilitated diffusion (periplasm), no gene assigned.
- 2-Acyl-sn-glycero-3-phosphoglycerol (n-C16:0) [periplasm] -> 2-Acyl-sn-glycero-3-phosphoglycerol (n-C16:0) [cytosol]. 2-Acyl-sn-glycero-3-phosphoglycerol (n-C16:0) transporter via facilitated diffusion (periplasm), no gene assigned.
- 2-Acyl-sn-glycero-3-phosphoglycerol (n-C16:1) [periplasm] -> 2-Acyl-sn-glycero-3-phosphoglycerol (n-C16:1) [cytosol]. 2-Acyl-sn-glycero-3-phosphoglycerol (n-C16:1) transporter via facilitated diffusion (periplasm), no gene assigned.
- 2-Acyl-sn-glycero-3-phosphoglycerol (n-C18:0) [periplasm] -> 2-Acyl-sn-glycero-3-phosphoglycerol (n-C18:0) [cytosol]. 2-Acyl-sn-glycero-3-phosphoglycerol (n-C18:0) transporter via facilitated diffusion (periplasm), no gene assigned.
- 2-Acyl-sn-glycero-3-phosphoglycerol (n-C18:1) [periplasm] -> 2-Acyl-sn-glycero-3-phosphoglycerol (n-C18:1) [cytosol]. 2-Acyl-sn-glycero-3-phosphoglycerol (n-C18:1) transporter via facilitated diffusion (periplasm), no gene assigned.
- H+ [periplasm] + 3,4-Dihydroxybenzoate [periplasm] <-> H+ [cytosol] + 3,4-Dihydroxybenzoate [cytosol]. 3,4DHBZ1t LPAREN pp RPAREN, encoded by WP_078275527.1.
- Acetoacetate [periplasm] + H+ [periplasm] <-> Acetoacetate [cytosol] + H+ [cytosol]. Acetoacetate transport via proton symport  (periplasm), encoded by WP_078276652.1.
- Acetate [periplasm] + H+ [periplasm] <-> Acetate [cytosol] + H+ [cytosol]. Acetate reversible transport via proton symport (periplasm), encoded by WP_078276133.1.
- Acetate [periplasm] + Sodium [periplasm] <-> Acetate [cytosol] + Sodium [cytosol]. Na+/Acetate symport (periplasm), encoded by WP_078276133.1.
- ATP [cytosol] + H2O [cytosol] + D-Alanyl-D-alanine [periplasm] -> ADP [cytosol] + D-Alanyl-D-alanine [cytosol] + H+ [cytosol] + Phosphate [cytosol]. D-alanyl-D-alanine (DalaDala) transport via ABC system (periplasm), no gene assigned.
- L-Arginine [cytosol] + H+ [periplasm] -> H+ [cytosol] + L-Arginine [periplasm]. L-arginine transport out via proton antiport (cytoplasm to periplasm), encoded by WP_078275895.1.
- Arsenite [cytosol] + Sodium [periplasm] -> Sodium [cytosol] + Arsenite [periplasm]. Arsenite transporter via sodium antiport (periplasm), encoded by WP_047977622.1.
- ATP [cytosol] + H2O [cytosol] + L-Aspartate [periplasm] -> ADP [cytosol] + L-Aspartate [cytosol] + H+ [cytosol] + Phosphate [cytosol]. L-aspartate transport via ABC system (periplasm) (EC 3.6.3.21), encoded by WP_078276687.1 and WP_078276688.1 and WP_078276689.1 and WP_078276690.1.
- L-Aspartate [periplasm] + H+ [periplasm] -> L-Aspartate [cytosol] + H+ [cytosol]. L-aspartate transport in via proton symport (periplasm), encoded by WP_078276929.1.
- H+ [periplasm] + Butanol [periplasm] <-> H+ [cytosol] + Butanol [cytosol]. Butanol transport via proton symport (periplasm), no gene assigned.
- Butyrate (n-C4:0) [periplasm] + H+ [periplasm] <-> Butyrate (n-C4:0) [cytosol] + H+ [cytosol]. Butyrate transport via proton symport, reversible (periplasm), encoded by WP_078276133.1 or WP_078276652.1.
- Butyrate (n-C4:0) [periplasm] + Sodium [periplasm] -> Butyrate (n-C4:0) [cytosol] + Sodium [cytosol]. Butyrate transport via sodium symport (periplasm), encoded by WP_078276133.1.
- H+ [periplasm] + Benzoate [periplasm] -> H+ [cytosol] + Benzoate [cytosol]. Benzoate transport in via proton symport (periplasm), encoded by WP_078275890.1.
- Catechol [periplasm] <-> Catechol [cytosol]. Catechol transport via diffusion   periplasm, no gene assigned.
- CO2 [periplasm] <-> CO2 [cytosol]. CO2 transporter via diffusion (periplasm), spontaneous (no gene).
- L-Carnitine [periplasm] + H+ [periplasm] <-> L-Carnitine [cytosol] + H+ [cytosol]. L-carnitine outward transport (H+ antiport), encoded by WP_078276474.1.
- ATP [cytosol] + H2O [cytosol] + Chromate [periplasm] -> ADP [cytosol] + H+ [cytosol] + Phosphate [cytosol] + Chromate [cytosol]. Chromate transport via ABC system (periplasm), encoded by WP_078276432.1 and WP_078276496.1 and WP_078276497.1 and WP_078276498.1.
- ATP [cytosol] + L-Cysteine [cytosol] + H2O [cytosol] -> ADP [cytosol] + H+ [cytosol] + Phosphate [cytosol] + L-Cysteine [periplasm]. L-cysteine export via ABC system (cytoplasm to periplasm) (EC 3.6.3.21), encoded by WP_078277654.1 and WP_078277655.1.
- L-Cysteine [cytosol] -> L-Cysteine [periplasm]. L-cysteine export via facilitated transport, encoded by WP_078277598.1.
- Ethanol [periplasm] <-> Ethanol [cytosol]. Ethanol reversible transport via diffusion (periplasm), spontaneous (no gene).
- GTP [cytosol] + H2O [cytosol] + Fe2+ [periplasm] -> Fe2+ [cytosol] + GDP [cytosol] + H+ [cytosol] + Phosphate [cytosol]. Iron (II) transport via ABC system (GTP) (periplasm), encoded by WP_078277048.1.
- GTP [cytosol] + H2O [cytosol] + Fe3+ [periplasm] -> Fe3+ [cytosol] + GDP [cytosol] + H+ [cytosol] + Phosphate [cytosol]. Iron (III) transport via ABC system (GTP) (periplasm), encoded by WP_078277048.1.
- ATP [cytosol] + Enterochelin [cytosol] + H2O [cytosol] -> ADP [cytosol] + H+ [cytosol] + Phosphate [cytosol] + Enterochelin [periplasm]. Enterochelin transport2 via ABC system periplasm, encoded by WP_078275709.1.
- D-Glucuronate [periplasm] + H+ [periplasm] <-> D-Glucuronate [cytosol] + H+ [cytosol]. D-glucuronate transport via proton symport, reversible (periplasm), no gene assigned.
- ATP [cytosol] + H2O [cytosol] + L-Glutamate [periplasm] -> ADP [cytosol] + L-Glutamate [cytosol] + H+ [cytosol] + Phosphate [cytosol]. L-glutamate transport via ABC system (periplasm) (EC 3.6.3.21), encoded by WP_078276687.1 and WP_078276688.1 and WP_078276689.1 and WP_078276690.1.
- L-Glutamate [periplasm] + H+ [periplasm] <-> L-Glutamate [cytosol] + H+ [cytosol]. L-glutamate transport via proton symport, reversible (periplasm), encoded by WP_078276929.1.
- L-Glutamate [periplasm] + Sodium [periplasm] -> L-Glutamate [cytosol] + Sodium [cytosol]. Na+/glutamate symport (periplasm), encoded by WP_078275866.1.
- Phosphate [cytosol] + Glycerol 3-phosphate [periplasm] -> Glycerol 3-phosphate [cytosol] + Phosphate [periplasm]. Glycerol-3-phosphate : phosphate antiporter (periplasm), no gene assigned.
- Glycolate [periplasm] + H+ [periplasm] <-> Glycolate [cytosol] + H+ [cytosol]. Glycolate transport via proton symport, reversible (periplasm), encoded by WP_078277664.1.
- Glycerol [cytosol] <-> Glycerol [periplasm]. Glycerol transport via channel (periplasm), spontaneous (no gene).
- ATP [cytosol] + Reduced glutathione [cytosol] + H2O [cytosol] -> ADP [cytosol] + H+ [cytosol] + Phosphate [cytosol] + Reduced glutathione [periplasm]. Glutathione export via ABC system (cytoplasm to periplasm), encoded by WP_078277654.1 and WP_078277655.1.
- H2O [periplasm] <-> H2O [cytosol]. H2O transport via diffusion (periplasm), spontaneous (no gene).
- H2 [periplasm] <-> H2 [cytosol]. Hydrogen transport diffusion (periplasm), spontaneous (no gene).
- H+ [periplasm] + Hexanoate (n-C6:0) [periplasm] <-> H+ [cytosol] + Hexanoate (n-C6:0) [cytosol]. Hexanoate transport via proton symport, reversible (periplasm), encoded by WP_078276652.1.
- ATP [cytosol] + H2O [cytosol] + KDO(2)-lipid IV(A) [cytosol] -> ADP [cytosol] + H+ [cytosol] + Phosphate [cytosol] + KDO(2)-lipid IV(A) [periplasm]. KDO(2)-lipid IV A transport via ABC system (periplasm), encoded by WP_078276152.1 or WP_078277237.1.
- L-alanine-L-glutamate [periplasm] + H+ [periplasm] -> L-alanine-L-glutamate [cytosol] + H+ [cytosol]. L-alanyl-L-glutamate transport in via proton symport (periplasm), no gene assigned.
- Methanol [periplasm] <-> Methanol [cytosol]. Methanol reversible transport via diffusion (periplasm), spontaneous (no gene).
- H+ [periplasm] + Nitrate [periplasm] -> H+ [cytosol] + Nitrate [cytosol]. Nitrate transport in via proton symport (periplasm), encoded by WP_078276193.1.
- Formate [cytosol] + Oxalate [periplasm] <-> Oxalate [cytosol] + Formate [periplasm]. Oxalate:Formate antiporter (periplasm), no gene assigned.
- ATP [cytosol] + H2O [cytosol] + 1,2-didodecanoyl-sn-glycerol 3-phosphate [cytosol] -> ADP [cytosol] + H+ [cytosol] + Phosphate [cytosol] + 1,2-didodecanoyl-sn-glycerol 3-phosphate [periplasm]. Phosphatidate transport via ABC system (n-C12:0, periplasm), encoded by WP_078276152.1 or WP_078277237.1.
- ATP [cytosol] + H2O [cytosol] + 1,2-ditetradecanoyl-sn-glycerol 3-phosphate [cytosol] -> ADP [cytosol] + H+ [cytosol] + Phosphate [cytosol] + 1,2-ditetradecanoyl-sn-glycerol 3-phosphate [periplasm]. Phosphatidate transport via ABC system (n-C14:0, periplasm), encoded by WP_078276152.1 or WP_078277237.1.
- ATP [cytosol] + H2O [cytosol] + 1,2-ditetradec-7-enoyl-sn-glycerol 3-phosphate [cytosol] -> ADP [cytosol] + H+ [cytosol] + Phosphate [cytosol] + 1,2-ditetradec-7-enoyl-sn-glycerol 3-phosphate [periplasm]. Phosphatidate transport via ABC system (n-C14:1, periplasm), encoded by WP_078276152.1 or WP_078277237.1.
- ATP [cytosol] + H2O [cytosol] + 1,2-dihexadecanoyl-sn-glycerol 3-phosphate [cytosol] -> ADP [cytosol] + H+ [cytosol] + Phosphate [cytosol] + 1,2-dihexadecanoyl-sn-glycerol 3-phosphate [periplasm]. Phosphatidate transport via ABC system (n-C16:0, periplasm), encoded by WP_078276152.1 or WP_078277237.1.
- ATP [cytosol] + H2O [cytosol] + 1,2-dihexadec-9-enoyl-sn-glycerol 3-phosphate [cytosol] -> ADP [cytosol] + H+ [cytosol] + Phosphate [cytosol] + 1,2-dihexadec-9-enoyl-sn-glycerol 3-phosphate [periplasm]. Phosphatidate transport via ABC system (n-C16:1, periplasm), encoded by WP_078276152.1 or WP_078277237.1.
- ATP [cytosol] + H2O [cytosol] + 1,2-dioctadecanoyl-sn-glycerol 3-phosphate [cytosol] -> ADP [cytosol] + H+ [cytosol] + Phosphate [cytosol] + 1,2-dioctadecanoyl-sn-glycerol 3-phosphate [periplasm]. Phosphatidate transport via ABC system (n-C18:0, periplasm), encoded by WP_078276152.1 or WP_078277237.1.
- ATP [cytosol] + H2O [cytosol] + 1,2-dioctadec-11-enoyl-sn-glycerol 3-phosphate [cytosol] -> ADP [cytosol] + H+ [cytosol] + Phosphate [cytosol] + 1,2-dioctadec-11-enoyl-sn-glycerol 3-phosphate [periplasm]. Phosphatidate transport via ABC system (n-C18:1, periplasm), encoded by WP_078276152.1 or WP_078277237.1.
- ATP [cytosol] + H2O [cytosol] + Phosphatidylethanolamine (didodecanoyl, n-C12:0) [cytosol] -> ADP [cytosol] + H+ [cytosol] + Phosphate [cytosol] + Phosphatidylethanolamine (didodecanoyl, n-C12:0) [periplasm]. Phosphatidylethanolamine transport via ABC system (n-C12:0, periplasm), encoded by WP_078276152.1 or WP_078277237.1.
- ATP [cytosol] + H2O [cytosol] + Phosphatidylethanolamine (ditetradecanoyl, n-C14:0) [cytosol] -> ADP [cytosol] + H+ [cytosol] + Phosphate [cytosol] + Phosphatidylethanolamine (ditetradecanoyl, n-C14:0) [periplasm]. Phosphatidylethanolamine transport via ABC system (n-C14:0, periplasm), encoded by WP_078276152.1 or WP_078277237.1.
- ATP [cytosol] + H2O [cytosol] + Phosphatidylethanolamine (ditetradec-7-enoyl, n-C14:1) [cytosol] -> ADP [cytosol] + H+ [cytosol] + Phosphate [cytosol] + Phosphatidylethanolamine (ditetradec-7-enoyl, n-C14:1) [periplasm]. Phosphatidylethanolamine transport via ABC system (n-C14:1, periplasm), encoded by WP_078276152.1 or WP_078277237.1.
- ATP [cytosol] + H2O [cytosol] + Phosphatidylethanolamine (dihexadecanoyl, n-C16:0) [cytosol] -> ADP [cytosol] + H+ [cytosol] + Phosphate [cytosol] + Phosphatidylethanolamine (dihexadecanoyl, n-C16:0) [periplasm]. Phosphatidylethanolamine transport via ABC system (n-C16:0, periplasm), encoded by WP_078276152.1 or WP_078277237.1.
- ATP [cytosol] + H2O [cytosol] + Phosphatidylethanolamine (dihexadec-9enoyl, n-C16:1) [cytosol] -> ADP [cytosol] + H+ [cytosol] + Phosphate [cytosol] + Phosphatidylethanolamine (dihexadec-9enoyl, n-C16:1) [periplasm]. Phosphatidylethanolamine transport via ABC system (n-C16:1, periplasm), encoded by WP_078276152.1 or WP_078277237.1.
- ATP [cytosol] + H2O [cytosol] + Phosphatidylethanolamine (dioctadecanoyl, n-C18:0) [cytosol] -> ADP [cytosol] + H+ [cytosol] + Phosphate [cytosol] + Phosphatidylethanolamine (dioctadecanoyl, n-C18:0) [periplasm]. Phosphatidylethanolamine transport via ABC system (n-C18:0, periplasm), encoded by WP_078276152.1 or WP_078277237.1.
- ATP [cytosol] + H2O [cytosol] + Phosphatidylethanolamine (dioctadec-11-enoyl, n-C18:1) [cytosol] -> ADP [cytosol] + H+ [cytosol] + Phosphate [cytosol] + Phosphatidylethanolamine (dioctadec-11-enoyl, n-C18:1) [periplasm]. Phosphatidylethanolamine transport via ABC system (n-C18:1, periplasm), encoded by WP_078276152.1 or WP_078277237.1.
- ATP [cytosol] + H2O [cytosol] + Phosphatidylglycerol (didodecanoyl, n-C12:0) [cytosol] -> ADP [cytosol] + H+ [cytosol] + Phosphate [cytosol] + Phosphatidylglycerol (didodecanoyl, n-C12:0) [periplasm]. Phosphatidylglycerol transport via ABC system (n-C12:0, periplasm), encoded by WP_078276152.1 or WP_078277237.1.
- ATP [cytosol] + H2O [cytosol] + Phosphatidylglycerol (ditetradecanoyl, n-C14:0) [cytosol] -> ADP [cytosol] + H+ [cytosol] + Phosphate [cytosol] + Phosphatidylglycerol (ditetradecanoyl, n-C14:0) [periplasm]. Phosphatidylglycerol transport via ABC system (n-C14:0, periplasm), encoded by WP_078276152.1 or WP_078277237.1.
- ATP [cytosol] + H2O [cytosol] + Phosphatidylglycerol (ditetradec-7-enoyl, n-C14:1) [cytosol] -> ADP [cytosol] + H+ [cytosol] + Phosphate [cytosol] + Phosphatidylglycerol (ditetradec-7-enoyl, n-C14:1) [periplasm]. Phosphatidylglycerol transport via ABC system (n-C14:1, periplasm), encoded by WP_078276152.1 or WP_078277237.1.
- ATP [cytosol] + H2O [cytosol] + Phosphatidylglycerol (dihexadecanoyl, n-C16:0) [cytosol] -> ADP [cytosol] + H+ [cytosol] + Phosphate [cytosol] + Phosphatidylglycerol (dihexadecanoyl, n-C16:0) [periplasm]. Phosphatidylglycerol transport via ABC system (n-C16:0, periplasm), encoded by WP_078276152.1 or WP_078277237.1.
- ATP [cytosol] + H2O [cytosol] + Phosphatidylglycerol (dihexadec-9-enoyl, n-C16:1) [cytosol] -> ADP [cytosol] + H+ [cytosol] + Phosphate [cytosol] + Phosphatidylglycerol (dihexadec-9-enoyl, n-C16:1) [periplasm]. Phosphatidylglycerol transport via ABC system (n-C16:1, periplasm), encoded by WP_078276152.1 or WP_078277237.1.
- ATP [cytosol] + H2O [cytosol] + Phosphatidylglycerol (dioctadecanoyl, n-C18:0) [cytosol] -> ADP [cytosol] + H+ [cytosol] + Phosphate [cytosol] + Phosphatidylglycerol (dioctadecanoyl, n-C18:0) [periplasm]. Phosphatidylglycerol transport via ABC system (n-C18:0, periplasm), encoded by WP_078276152.1 or WP_078277237.1.
- ATP [cytosol] + H2O [cytosol] + Phosphatidylglycerol (dioctadec-11-enoyl, n-C18:1) [cytosol] -> ADP [cytosol] + H+ [cytosol] + Phosphate [cytosol] + Phosphatidylglycerol (dioctadec-11-enoyl, n-C18:1) [periplasm]. Phosphatidylglycerol transport via ABC system (n-C18:1, periplasm), encoded by WP_078276152.1 or WP_078277237.1.
- ATP [cytosol] + H2O [cytosol] + Phosphatidylglycerophosphate (didodecanoyl, n-C12:0) [cytosol] -> ADP [cytosol] + H+ [cytosol] + Phosphate [cytosol] + Phosphatidylglycerophosphate (didodecanoyl, n-C12:0) [periplasm]. Phosphatidylglycerophosphate transport via ABC system (n-C12:0, periplasm), encoded by WP_078276152.1 or WP_078277237.1.
- ATP [cytosol] + H2O [cytosol] + Phosphatidylglycerophosphate (ditetradecanoyl, n-C14:0) [cytosol] -> ADP [cytosol] + H+ [cytosol] + Phosphate [cytosol] + Phosphatidylglycerophosphate (ditetradecanoyl, n-C14:0) [periplasm]. Phosphatidylglycerophosphate transport via ABC system (n-C14:0, periplasm), encoded by WP_078276152.1 or WP_078277237.1.
- ATP [cytosol] + H2O [cytosol] + Phosphatidylglycerophosphate (ditetradec-7-enoyl, n-C14:1) [cytosol] -> ADP [cytosol] + H+ [cytosol] + Phosphate [cytosol] + Phosphatidylglycerophosphate (ditetradec-7-enoyl, n-C14:1) [periplasm]. Phosphatidylglycerophosphate transport via ABC system (n-C14:1, periplasm), encoded by WP_078276152.1 or WP_078277237.1.
- ATP [cytosol] + H2O [cytosol] + Phosphatidylglycerophosphate (dihexadecanoyl, n-C16:0) [cytosol] -> ADP [cytosol] + H+ [cytosol] + Phosphate [cytosol] + Phosphatidylglycerophosphate (dihexadecanoyl, n-C16:0) [periplasm]. Phosphatidylglycerophosphate transport via ABC system (n-C16:0, periplasm), encoded by WP_078276152.1 or WP_078277237.1.
- ATP [cytosol] + H2O [cytosol] + Phosphatidylglycerophosphate (dihexadec-9-enoyl, n-C16:1) [cytosol] -> ADP [cytosol] + H+ [cytosol] + Phosphate [cytosol] + Phosphatidylglycerophosphate (dihexadec-9-enoyl, n-C16:1) [periplasm]. Phosphatidylglycerophosphate transport via ABC system (n-C16:1, periplasm), encoded by WP_078276152.1 or WP_078277237.1.
- ATP [cytosol] + H2O [cytosol] + Phosphatidylglycerophosphate (dioctadecanoyl, n-C18:0) [cytosol] -> ADP [cytosol] + H+ [cytosol] + Phosphate [cytosol] + Phosphatidylglycerophosphate (dioctadecanoyl, n-C18:0) [periplasm]. Phosphatidylglycerophosphate transport via ABC system (n-C18:0, periplasm), encoded by WP_078276152.1 or WP_078277237.1.
- ATP [cytosol] + H2O [cytosol] + Phosphatidylglycerophosphate (dioctadec-11-enoyl, n-C18:1) [cytosol] -> ADP [cytosol] + H+ [cytosol] + Phosphate [cytosol] + Phosphatidylglycerophosphate (dioctadec-11-enoyl, n-C18:1) [periplasm]. Phosphatidylglycerophosphate transport via ABC system (n-C18:1, periplasm), encoded by WP_078276152.1 or WP_078277237.1.
- ATP [cytosol] + H2O [cytosol] + Protoheme [cytosol] -> ADP [cytosol] + H+ [cytosol] + Phosphate [cytosol] + Protoheme [periplasm]. Protoheme transport via ABC system (periplasm) (EC 3.6.3.41), encoded by (WP_078275692.1 and WP_078275732.1 and WP_078276762.1) or (WP_078276476.1 and WP_078276519.1 and WP_078276580.1).
- Sodium [periplasm] + (R)-Pantothenate [periplasm] -> Sodium [cytosol] + (R)-Pantothenate [cytosol]. Pantothenate sodium symporter (periplasm), encoded by WP_078276648.1.
- H+ [periplasm] + Propionate (n-C3:0) [periplasm] -> H+ [cytosol] + Propionate (n-C3:0) [cytosol]. H+/Propionate symporter (periplasm), encoded by WP_078276133.1.
- Sodium [periplasm] + Propionate (n-C3:0) [periplasm] -> Sodium [cytosol] + Propionate (n-C3:0) [cytosol]. Na+/Propionate symporter (periplasm), encoded by WP_078276133.1.
- ATP [cytosol] + H2O [cytosol] + L-Prolinylglycine [periplasm] -> ADP [cytosol] + H+ [cytosol] + Phosphate [cytosol] + L-Prolinylglycine [cytosol]. L-Prolinylglycine (Pro-Gly) transport via ABC system (periplasm), no gene assigned.
- H+ [periplasm] + L-Proline [periplasm] <-> H+ [cytosol] + L-Proline [cytosol]. L-proline reversible transport via proton symport (periplasm), encoded by WP_078276474.1.
- H+ [periplasm] + Putrescine [periplasm] -> H+ [cytosol] + Putrescine [cytosol]. Putrescine transport in via proton symport, encoded by WP_078275520.1.
- H+ [periplasm] + Pyruvate [periplasm] <-> H+ [cytosol] + Pyruvate [cytosol]. Pyruvate reversible transport via proton symport (periplasm), encoded by WP_078276133.1.
- Sodium [periplasm] + Pyruvate [periplasm] -> Sodium [cytosol] + Pyruvate [cytosol]. Pyruvate transport via sodium symport, encoded by WP_078276133.1.
- ATP [cytosol] + H2O [cytosol] + Salmochelin-S4 [cytosol] -> ADP [cytosol] + H+ [cytosol] + Phosphate [cytosol] + Salmochelin-S4 [periplasm]. Salmochelin S4 transport via ABC system periplasm, encoded by WP_078275709.1.
- Sodium [periplasm] + L-Serine [periplasm] -> Sodium [cytosol] + L-Serine [cytosol]. L-serine via sodium symport (periplasm), encoded by WP_078275550.1.
- ATP [cytosol] + H2O [cytosol] + Sulfite [periplasm] -> ADP [cytosol] + H+ [cytosol] + Phosphate [cytosol] + Sulfite [cytosol]. Sulfite transport via ABC system (periplasm), encoded by WP_078276432.1 and WP_078276496.1 and WP_078276497.1 and WP_078276498.1.
- ATP [cytosol] + H2O [cytosol] + Taurine [periplasm] -> ADP [cytosol] + H+ [cytosol] + Phosphate [cytosol] + Taurine [cytosol]. Taurine transport via ABC system (periplasm) (EC 3.6.3.36), no gene assigned.
- H+ [periplasm] + L-Threonine [periplasm] <-> H+ [cytosol] + L-Threonine [cytosol]. L-threonine reversible transport via proton symport (periplasm), no gene assigned.
- Sodium [periplasm] + L-Threonine [periplasm] -> Sodium [cytosol] + L-Threonine [cytosol]. L-threonine  via sodium symport (periplasm), encoded by WP_078275550.1.
- H+ [periplasm] + L-Tyrosine [periplasm] <-> H+ [cytosol] + L-Tyrosine [cytosol]. L-tyrosine reversible transport via proton symport (periplasm), encoded by WP_078276196.1.
- H+ [periplasm] + 4-Hydroxybenzoate [periplasm] <-> 4-Hydroxybenzoate [cytosol] + H+ [cytosol]. UHBZ1t LPAREN pp RPAREN, encoded by WP_078275527.1.
- H+ [periplasm] + Uracil [periplasm] -> H+ [cytosol] + Uracil [cytosol]. Uracil transport in via proton symport (periplasm), encoded by WP_078276793.1.
- H+ [periplasm] + Vanillate [periplasm] <-> H+ [cytosol] + Vanillate [cytosol]. Vanillateproton symport transport, encoded by WP_078275682.1.
- H+ [periplasm] + Vanillin [periplasm] <-> H+ [cytosol] + Vanillin [cytosol]. Vanillinproton symport transport, encoded by WP_078275682.1.
- L-Arabinose [periplasm] + H+ [periplasm] <-> L-Arabinose [cytosol] + H+ [cytosol]. L-arabinose transport via proton symport (periplasm), no gene assigned.
- L-Arabinose [cytosol] + H+ [periplasm] -> H+ [cytosol] + L-Arabinose [periplasm]. L-arabinose transport via proton antiport (periplasm), encoded by WP_078275484.1.
- H+ [periplasm] + Arsenate [periplasm] <-> Arsenate [cytosol] + H+ [cytosol]. Arsenate reversible transport via symport (periplasm), no gene assigned.
- Arsenate [cytosol] + Sodium [periplasm] -> Sodium [cytosol] + Arsenate [periplasm]. Arsenate transporter via sodium antiport (periplasm), encoded by WP_047977622.1.
- D-Carnitine [periplasm] + H+ [periplasm] <-> D-Carnitine [cytosol] + H+ [cytosol]. D-carnitine outward transport (H+ antiport), encoded by WP_078276474.1.
- D-Carnitine [cytosol] + L-Carnitine [periplasm] -> L-Carnitine [cytosol] + D-Carnitine [periplasm]. L-carnitine/D-carnitine antiporter (periplasm), no gene assigned.
- ATP [cytosol] + H2O [cytosol] + D Arabinose [periplasm] -> ADP [cytosol] + H+ [cytosol] + Phosphate [cytosol] + D Arabinose [cytosol]. D-arabinose transport via ABC system (periplasm), no gene assigned.
- H+ [periplasm] + D Arabinose [cytosol] -> H+ [cytosol] + D Arabinose [periplasm]. D-arabinose transport via proton antiport (periplasm), encoded by WP_078275484.1.
- H+ [cytosol] + Indole [cytosol] -> H+ [periplasm] + Indole [periplasm]. Indole transport via proton symport, irreversible (periplasm), encoded by WP_078275814.1 or (WP_078275814.1 and WP_078275815.1).
- H+ [periplasm] + Indole [periplasm] <-> H+ [cytosol] + Indole [cytosol]. Indole transport via proton symport, reversible (periplasm), no gene assigned.
- Lactose [cytosol] + H+ [periplasm] -> H+ [cytosol] + Lactose [periplasm]. Lactose transport via proton aniport (periplasm), encoded by WP_078275484.1.
- H+ [periplasm] + Lactose [periplasm] <-> H+ [cytosol] + Lactose [cytosol]. Lactose transport via proton symport (periplasm), no gene assigned.
- ATP [cytosol] + H2O [cytosol] + L-Lysine [periplasm] -> ADP [cytosol] + H+ [cytosol] + L-Lysine [cytosol] + Phosphate [cytosol]. L-lysine transport via ABC system (periplasm) (EC 3.6.3.21), encoded by WP_078276244.1 and WP_078276245.1 and WP_078276247.1 and WP_078276249.1.
- L-Lysine [cytosol] + H+ [periplasm] -> H+ [cytosol] + L-Lysine [periplasm]. L-lysine transport out via proton antiport (cytoplasm to periplasm), encoded by WP_078275895.1 or WP_078276053.1.
- H+ [periplasm] + Melibiose [periplasm] -> H+ [cytosol] + Melibiose [cytosol]. Melibiose transport in via symport (periplasm), no gene assigned.
- Melibiose [cytosol] + H+ [periplasm] -> H+ [cytosol] + Melibiose [periplasm]. Melibiose transport in via antiport (periplasm), encoded by WP_078275484.1.

Subsystem: Transport, Inner Membrane